A KEGG organism pathway
Organism: Methylomicrobium lacus (Prokaryotes > Bacteria > other Gammaproteobacteria > Methylomicrobium)
Derived from the reference map by orthology, which does not show that the pathway is active here.
Only part of this genome's gene assignments is listed here.

Reactions:
  Homogentisate => 4-Maleylacetoacetate. Homogentisate + Oxygen <=> 4-Maleylacetoacetate (R02519, EC 1.13.11.5). Catalysed by homogentisate 1,2-dioxygenase: ACEPPP_14540.
  4-Maleylacetoacetate <=> 4-Fumarylacetoacetate (R03181, EC 5.2.1.2). Catalysed by maleylacetoacetate isomerase: maiA (ACEPPP_14530).

The pathway described above: Styrene degradation - Methylomicrobium lacus
KEGG pathway mlau00643
Class: Metabolism > Xenobiotics biodegradation and metabolism
